L-lysine degradation via saccharopine pathway in Estrella lausannensis

Class: Amino-acid degradation. Proteins placed by automatic annotation (unreviewed entries).

Sub-pathway: glutaryl-CoA from L-lysine
Step 6 of 6: dihydrolipoyllysine-residue succinyltransferase (EC 2.3.1.61). Genes: sucB (ELAC_1918, A0A0H5DSG9)
  N(6)-[(R)-dihydrolipoyl]-L-lysyl-[protein] + succinyl-CoA = N(6)-[(R)-S(8)-succinyldihydrolipoyl]-L-lysyl-[protein] + CoA [RHEA:15213]
